Organism: Didymodactylos carnosus. Proteins placed by automatic annotation (unreviewed entries).

Member: N-acylglucosamine 2-epimerase (EC 5.1.3.8). Genes: GPM918_LOCUS2134 (A0A813R1Y6), GPM918_LOCUS22719 (A0A814UY59)
  an N-acyl-D-glucosamine = an N-acyl-D-mannosamine [RHEA:19033]

Pathway: N-acetylneuraminate degradation (amino-sugar metabolism) in Didymodactylos carnosus.
